SNARE interactions in vesicular transport - Pipistrellus kuhlii (Kuhl's pipistrelle)
KEGG pathway pkl04130
Organism: Pipistrellus kuhlii (Kuhl's pipistrelle) (Eukaryotes > Animals > Mammals > Chiroptera)
The steps and any description are KEGG's general ones. This genome's genes are matched to them by orthology.
Class: Genetic Information Processing > Folding, sorting and degradation

Interactions and regulation (reference wiring, genes placed by orthology)
- Key: -> activation, -| inhibition, => induced expression, =| repressed expression, --- binding, -+- dissociation, ..> indirect effect, -/- lost interaction, ... state change.
- VAMP2/VAMP3 -> the complex of SNAP23/118727908 [SNAP23] + STX1A group (STX1A, STX1B, STX3, STX4)
- VAMP4 -> the complex of SNAP23/118727908 [SNAP23] + STX1A group
- VAMP4 -> the complex of STX16 + STX6 + VTI1B/VTI1A
- YKT6 -> the complex of VTI1B/VTI1A + STX8 + STX7/118705761 [STX7]
- BET1L/BET1 -> the complex of SEC22B + GOSR2 + STX5
- SEC22B -> the complex of BNIP1 + USE1 + STX18

Genes
- STX1A (118703814): syntaxin 1A [K04560]
- STX1B (118704853): syntaxin 1B/2/3 [K08486]
- STX3 (118713700): syntaxin 1B/2/3 [K08486]
- STX11 (118705560): syntaxin 11 [K08487]
- STX19 (118724681): syntaxin 11 [K08487]
- STX7 (118705496): syntaxin-7 isoform X1 [K08488]
- 118705761: syntaxin-7 [K08488]
- STX16 (118708735): syntaxin 16 [K08489]
- STX5 (118707236): syntaxin 5 [K08490]
- STX17 (118716259): syntaxin 17 [K08491]
- STX18 (118708991): syntaxin-18 [K08492]
- VTI1B (118716406): vesicle transport through interaction with t-SNAREs 1 [K08493]
- VTI1A (118719490): vesicle transport through interaction with t-SNAREs 1 [K08493]
- GOSR1 (118702573): Golgi SNAP receptor complex member 1 [K08495]
- GOSR2 (118726549): Golgi SNAP receptor complex member 2 [K08496]
- BNIP1 (118711564): protein transport protein SEC20 [K08497]
- STX6 (118721505): syntaxin 6 [K08498]
- STX8 (118726908): syntaxin 8 [K08501]
- BET1L (118713661): blocked early in transport 1 [K08504]
- BET1 (118714286): blocked early in transport 1 [K08504]
- USE1 (118706601): unconventional SNARE in the endoplasmic reticulum protein 1 [K08507]
- SNAP23 (118722840): synaptosomal-associated protein 23 [K08508]
- 118727908: synaptosomal-associated protein 23 [K08508]
- SNAP29 (118725388): synaptosomal-associated protein 29 [K08509]
- VAMP8 (118717615): vesicle-associated membrane protein 8 [K08512]
- VAMP4 (118721244): vesicle-associated membrane protein 4 [K08513]
- VAMP5 (118717613): vesicle-associated membrane protein 5 [K08514]
- 118731878: vesicle-associated membrane protein 5 [K08514]
- 118704616: vesicle-associated membrane protein 7 [K08515]
- VAMP7 (118706454): vesicle-associated membrane protein 7 [K08515]
- YKT6 (118717997): synaptobrevin homolog YKT6 [K08516]
- SEC22B (118727144): vesicle-trafficking protein SEC22b isoform X1 [K08517]
- STX4 (118704952): syntaxin 4 [K13502]
- VAMP2 (118726866): vesicle-associated membrane protein 2 [K13504]
- VAMP3 (118731955): vesicle-associated membrane protein 3 isoform X1 [K13505]
